Target: Apobec2
Organism: Rattus norvegicus (translated from human by orthology)
Identifier: A6JIE5

Regulation collected from pathway and interaction resources:
- Signalling regulators without a cited paper, each activates Apobec2: Tnf [Wang]
- A0A0G2JSI8 regulates transcription of Apobec2 [HTRIdb; PMID 20610535]
- Binding partners, no direction known: Apobec2 [DIP, HINT; PMID 17187054]